# Polycomb repressive complex - Arachis duranensis
KEGG pathway adu03083
Organism: Arachis duranensis (Eukaryotes > Plants > Eudicots > Pea family)
The steps and any description are KEGG's general ones. This genome's genes are matched to them by orthology.
Only part of this genome's gene assignments is listed here.
Class: Genetic Information Processing > Chromosome

Genes
* 107458683: SKP1-like protein 13 [K03094]
* 107459896: SKP1-like protein 11 [K03094]
* 107469437: uncharacterized protein LOC107469437 [K03094]
* 107476288: SKP1-like protein 1B [K03094]
* 107478963: SKP1-like protein 1B [K03094]
* 107486127: SKP1-like protein 11 [K03094]
* 107486754: SKP1-like protein 1B [K03094]
* 107487453: SKP1-like protein 1B [K03094]
* 107487730: SKP1-like protein 1A [K03094]
* 107491915: SKP1-like protein 11 isoform X2 [K03094]
* 107492864: uncharacterized protein LOC107492864 [K03094]
* 127739556: SKP1-like protein 11 [K03094]
* 127743946: SKP1-like protein 1B [K03094]
* 127743964: SKP1-like protein 1B [K03094]
* 107487523: putative casein kinase II subunit beta-4 isoform X1 [K03115]
* 107471493: histone acetyltransferase HAC12 [K04498; EC 2.3.1.48]
* 107482529: histone acetyltransferase HAC1 [K04498; EC 2.3.1.48]
* 107477348: transcription factor-like protein DPB [K04683]
* 107477480: transcription factor-like protein DPB [K04683]
* 110278705: uncharacterized protein LOC110278705 [K04683]
* 107476423: histone deacetylase 9 [K06067; EC 3.5.1.98]
* 107479044: histone deacetylase 6 [K06067; EC 3.5.1.98]
* 107486999: histone deacetylase 19 [K06067; EC 3.5.1.98]
* 107494371: histone deacetylase 6 isoform X1 [K06067; EC 3.5.1.98]
* 107460609: ubiquitin-conjugating enzyme E2 10 [K06689; EC 2.3.2.23]
* 107467877: ubiquitin-conjugating enzyme E2-17 kDa [K06689; EC 2.3.2.23]
* 107474095: ubiquitin-conjugating enzyme E2-17 kDa [K06689; EC 2.3.2.23]
* 107474102: ubiquitin-conjugating enzyme E2-17 kDa [K06689; EC 2.3.2.23]
* 107476567: ubiquitin-conjugating enzyme E2 28 [K06689; EC 2.3.2.23]
* 107465691: probable UDP-N-acetylglucosamine--peptide N-acetylglucosaminyltransferase SEC isoform X1 [K09667; EC 2.4.1.255]
* 107472611: probable UDP-N-acetylglucosamine--peptide N-acetylglucosaminyltransferase SEC isoform X2 [K09667; EC 2.4.1.255]
* 107476183: probable UDP-N-acetylglucosamine--peptide N-acetylglucosaminyltransferase SPINDLY [K09667; EC 2.4.1.255]
* 107491990: probable UDP-N-acetylglucosamine--peptide N-acetylglucosaminyltransferase SEC isoform X1 [K09667; EC 2.4.1.255]
* 107462245: putative E3 ubiquitin-protein ligase RING1a isoform X1 [K10695; EC 2.3.2.27]
* 107480784: putative E3 ubiquitin-protein ligase RING1a isoform X1 [K10695; EC 2.3.2.27]
* 107476570: WD-40 repeat-containing protein MSI3 [K10752]
* 107478828: WD-40 repeat-containing protein MSI4 [K10752]
* 107464955: histone-lysine N-methyltransferase EZA1 [K11430; EC 2.1.1.356]
* 107469525: protein TRANSPARENT TESTA GLABRA 1 [K11805]
* 107466530: ubiquitin C-terminal hydrolase 13 isoform X1 [K11838; EC 3.4.19.12]
* 107496772: ubiquitin C-terminal hydrolase 13 isoform X1 [K11838; EC 3.4.19.12]
* 107483739: ubiquitin carboxyl-terminal hydrolase 2 [K11844; EC 3.4.19.12]
* 107471360: pre-rRNA-processing protein IPI1 [K14827]
